Chromatin organisation > post-translational histone modification > PRC1 bifunctional histone ubiquitination and methylation reader complex > associated factors > methylation reader (Alfin)
Brassica rapa, MapMan bin assignment (PLAZA 5.0)

Identifier: 12.3.6.2.2
Parent bin: Chromatin organisation > post-translational histone modification > PRC1 bifunctional histone ubiquitination and methylation reader complex > associated factors

Genes assigned to this bin (16):
BraA01t04195Z, BraA02t05576Z, BraA02t08890Z, BraA03t09600Z, BraA03t10321Z, BraA03t12856Z, BraA05t22602Z, BraA06t25352Z, BraA06t26590Z, BraA06t27244Z, BraA08t35116Z, BraA09t36236Z, BraA09t37994Z, BraA09t41573Z, BraA10t44026Z, BraA10t45113Z
